Organism: Gossypium raimondii

Inferred computationally, by protein orthology, from the curated rice pathway; names of forms and residue numbers follow that pathway's proteins.

Steps in order:

Reaction 1: Activation of E2F:DP complex
Equation: DP:E2F:RBR => DP:E2F + Homologues of Phospho-RBR1
Compartment: nucleoplasm
Catalyst: Phospho-CDKA:CycD, cyclin-dependent protein serine/threonine kinase activity (EC 2.7.11.22)
Where:
  DP:E2F:RBR = complex of DP, Homologues of E2F1, Homologues of RBR1
  DP = any of LOC105761827, Homologues of DP transcription factor
  Homologues of DP transcription factor = any of LOC105799753, LOC105786410
  Homologues of E2F1 = any of LOC105782248, LOC105761700, LOC105799245, LOC105792883, LOC105785460
  Homologues of RBR1 = any of B456_012G019200, LOC105779593, LOC105770549
  DP:E2F = complex of DP, Homologues of E2F1
  Homologues of Phospho-RBR1 = any of phospho-B456_012G019200, phospho-B456_012G019100 (LOC105779593), phospho-B456_009G299000 (LOC105770549)
  phospho-B456_012G019200: with phosphorylated residue
  phospho-B456_012G019100 (LOC105779593): with phosphorylated residue
  phospho-B456_009G299000 (LOC105770549): with phosphorylated residue
  Phospho-CDKA:CycD = complex of CycD, Homologues of Phospho-CDKA-1
  CycD = any of LOC105794691, Homologues of CycD3-2, Homologues of CycD4-1
  Homologues of CycD3-2 = any of LOC105777820, B456_002G133500, LOC105779842, LOC105763386, LOC105787648, LOC105795225, LOC105797312, LOC105783726, LOC105770145
  Homologues of CycD4-1 = any of LOC105763550, LOC105804156, LOC105774639, LOC105802262, LOC105770788
  Homologues of Phospho-CDKA-1 = any of phospho-B456_010G124800 (LOC105773253), phospho-B456_013G127400, phospho-B456_001G000900 (LOC105788149)
  phospho-B456_010G124800 (LOC105773253): with phosphorylated residue
  phospho-B456_013G127400: with phosphorylated residue
  phospho-B456_001G000900 (LOC105788149): with phosphorylated residue

Participating genes (sub-pathways included) (60): B456_001G232100, B456_002G133500, B456_004G144300, B456_012G019200, B456_013G127400, LOC105761700, LOC105761741, LOC105761821, LOC105761827, LOC105763386, LOC105763550, LOC105764074, LOC105765904, LOC105767370, LOC105767433, LOC105770145, LOC105770549, LOC105770722, LOC105770788, LOC105771009, LOC105773253, LOC105774639, LOC105777810, LOC105777820, LOC105779593, LOC105779842, LOC105782248, LOC105783366, LOC105783654, LOC105783726, LOC105783762, LOC105784118, LOC105784199, LOC105784274, LOC105785460, LOC105785913, LOC105786410, LOC105787648, LOC105787985, LOC105788149, LOC105788463, LOC105788716, LOC105790118, LOC105792883, LOC105793924, LOC105794470, LOC105794691, LOC105795225, LOC105796057, LOC105797312, LOC105798027, LOC105799245, LOC105799753, LOC105802262, LOC105802707, LOC105802957, LOC105803304, LOC105803927, LOC105804156, LOC105804528

Name of the pathway: G1/S transition
Plant Reactome R-GRA-9640887

Parent pathway: Mitosis
Child pathways:
- Assembly of pre-replication complex (followed by: Activation of pre-replication complex)
- Activation of pre-replication complex